N-acetylneuraminate degradation in Granulicella pectinivorans

Class: Amino-sugar metabolism. Proteins placed by automatic annotation (unreviewed entries).

Sub-pathway: D-fructose 6-phosphate from N-acetylneuraminate
Step 3 of 5: N-acylglucosamine-6-phosphate 2-epimerase (EC 5.1.3.9). Genes: SAMN05421771_3242 (A0A1I6MQ06)
  an N-acyl-D-glucosamine 6-phosphate = an N-acyl-D-mannosamine 6-phosphate [RHEA:23932]
